CDP-diacylglycerol biosynthesis in Weissella halotolerans DSM 20190

Class: Phospholipid metabolism. Proteins placed by automatic annotation (unreviewed entries).

Sub-pathway: CDP-diacylglycerol from sn-glycerol 3-phosphate
Step 3 of 3: phosphatidate cytidylyltransferase (EC 2.7.7.41). Genes: IV68_GL001193 (A0A0R2G1N8)
  a 1,2-diacyl-sn-glycero-3-phosphate + CTP + H(+) = a CDP-1,2-diacyl-sn-glycerol + diphosphate [RHEA:16229]
